Pathway: Glycerolipid metabolism - Cuniculiplasma divulgatum
KEGG pathway cdiv00561
Organism: Cuniculiplasma divulgatum (Prokaryotes > Archaea > Thermoplasmatota > Cuniculiplasma)
The steps and any description are KEGG's general ones. This genome's genes are matched to them by orthology.
Class: Metabolism > Lipid metabolism

## Reactions
* UDP-glucose => UDP-6-sulfoquinovose. UDP-glucose + Sulfite <=> UDP-6-sulfoquinovose + H2O (R05775, EC 3.13.1.1). Catalysed by UDP-sulfoquinovose synthase: CPM_0417.
* D-Glycerate => 2-Phospho-D-glycerate. D-Glycerate + ATP <=> 2-Phospho-D-glycerate + ADP (R08572, EC 2.7.1.165). Catalysed by glycerate 2-kinase: CPM_1115.
* Glycerol <=> D-Glyceraldehyde. Glycerol + NADP+ <=> D-Glyceraldehyde + NADPH + H+ (R01041, EC 1.1.1.2). Catalysed by alcohol dehydrogenase (NADP+): CPM_0895.

## Other genes on the map
* CPM_0103: alpha-glucosidase, family 31 of glycosyl hydrolase
